Organism: Brachypodium distachyon
Source: MapMan bin assignment (PLAZA 5.0)

Catalytic subunit (2):
- LOC100838649 (acetolactate synthase 1, chloroplastic)
- LOC100828918 (acetolactate synthase 1, chloroplastic)

Regulatory subunit (2):
LOC100821636, LOC100833289

MapMan bin: Amino acid metabolism > biosynthesis > aspartate family > aspartate-derived amino acids > isoleucine > acetolactate synthase complex
Identifier: 4.1.2.2.8.3
Parent bin: Amino acid metabolism > biosynthesis > aspartate family > aspartate-derived amino acids > isoleucine
Child terms with annotated genes: Amino acid metabolism > biosynthesis > aspartate family > aspartate-derived amino acids > isoleucine > acetolactate synthase complex > catalytic subunit (2); Amino acid metabolism > biosynthesis > aspartate family > aspartate-derived amino acids > isoleucine > acetolactate synthase complex > regulatory subunit (2)
